# Csa17g085760 targets

Organism: Camelina sativa
Source: PlantRegMap
Method: promoter motif matches that lie in conserved elements or pass the FunTFBS conservation filter

Targets with a functional binding site (FunTFBS) (11):
Csa17g095820 Csa06g001650 Csa18g023670 Csa03g062520 Csa06g001660 Csa03g062530 Csa04g039460 Csa17g095830 Csa03g062510 Csa10g024920 Csa06g012520
